Glyoxylate and dicarboxylate metabolism - Macrococcus armenti
KEGG pathway mary00630
Organism: Macrococcus armenti (Prokaryotes > Bacteria > Bacilli > Macrococcus)
Derived from the reference map by orthology, which does not show that the pathway is active here.
Class: Metabolism > Carbohydrate metabolism

Glyoxylate cycle (module M00012, partly present)
1. Acetyl-CoA + Oxaloacetate <=> Citrate. Citrate + CoA <=> Acetyl-CoA + H2O + Oxaloacetate (R00351, EC 2.3.3.5). Catalysed by 2-methylcitrate synthase: LAU42_07630.
2. Citrate <=> cis-Aconitate. Citrate <=> cis-Aconitate + H2O (R01325, EC 4.2.1.3). Catalysed by aconitate hydratase A / 2-methylisocitrate dehydratase: acnA (LAU42_05430).
3. cis-Aconitate <=> Isocitrate. Isocitrate <=> cis-Aconitate + H2O (R01900, EC 4.2.1.3). Catalysed by aconitate hydratase A / 2-methylisocitrate dehydratase: acnA.
4. Isocitrate => Glyoxylate. Reaction R00479. No gene is listed for this step.
5. Acetyl-CoA + Glyoxylate => (S)-Malate. Reaction R00472 or R00473 then R10612. No gene is listed for this step.
6. (S)-Malate <=> Oxaloacetate. (S)-Malate + NAD+ <=> Oxaloacetate + NADH + H+ (R00342, EC 1.1.1.37). Catalysed by malate dehydrogenase: mdh (LAU42_07620).

Further reactions
  2-Phosphoglycolate => Glycolate. 2-Phosphoglycolate + H2O <=> Glycolate + Orthophosphate (R01334, EC 3.1.3.18). Catalysed by phosphoglycolate phosphatase: LAU42_11060.
  Hydrogen peroxide => Oxygen. 2 Hydrogen peroxide <=> Oxygen + 2 H2O (R00009, EC 1.11.1.6). Catalysed by catalase: LAU42_00345.
  Glycine => L-Serine. 5,10-Methylenetetrahydrofolate + Glycine + H2O <=> Tetrahydrofolate + L-Serine (R00945, EC 2.1.2.1). Catalysed by glycine hydroxymethyltransferase: LAU42_10545.
  Glycine => Ammonia. Glycine + Tetrahydrofolate + NAD+ <=> 5,10-Methylenetetrahydrofolate + Ammonia + CO2 + NADH + H+ (R01221, EC 1.4.1.27). Catalysed by glycine cleavage system P protein (glycine dehydrogenase) subunit 1: gcvPA (LAU42_06310); glycine cleavage system P protein (glycine dehydrogenase) subunit 2: gcvPB (LAU42_06305); dihydrolipoyl dehydrogenase: lpdA (LAU42_04155); glycine cleavage system T protein (aminomethyltransferase): gcvT (LAU42_06315); glycine cleavage system H protein: gcvH (LAU42_03140).
  Formate <=> CO2. Formate + NAD+ <=> H+ + CO2 + NADH (R00519, EC 1.17.1.9). Catalysed by formate dehydrogenase major subunit: fdhF (LAU42_04200).
  L-Glutamate => L-Glutamine. ATP + L-Glutamate + Ammonia <=> ADP + Orthophosphate + L-Glutamine (R00253, EC 6.3.1.2). Catalysed by glutamine synthetase: glnA (LAU42_05240).
  D-Glycerate => 2-Phospho-D-glycerate. D-Glycerate + ATP <=> 2-Phospho-D-glycerate + ADP (R08572, EC 2.7.1.165). Catalysed by glycerate 2-kinase: LAU42_01355, LAU42_02885.
  Acetate => Acetyl-CoA. ATP + Acetate + CoA <=> AMP + Diphosphate + Acetyl-CoA (R00235, EC 6.2.1.1). Catalysed by acetyl-CoA synthetase: acsA (LAU42_07845).

Modules complete in this genome
  Glycine cleavage system (M00621)
